One subsystem of AGORA2 Schlesneria paludicola DSM 18645, a genome-scale metabolic model of Schlesneria paludicola DSM 18645, version 2.01: 12 reactions and 17 genes.

reaction | equation | compartment | EC | gene rule | PMID
5-Hydroxy-L-Tryptophan Decarboxy-Lyase | 5-hydroxy-L-tryptophan + H+ -> CO2 + Serotonin | cytosol | 4.1.1.28 | g.24393.CDS.5599 | -
5-Hydroxykynurenamine Decarboxy-Lyase | 5-hydroxykynurenine + H+ -> 5-Hydroxykynurenamine + CO2 | cytosol | 4.1.1.28 | g.24393.CDS.5599 | -
Acetyl Coenzyme A C-Acetyltransferase | 2 Acetyl-CoA <-> Acetoacetyl-CoA + CoA | cytosol | 2.3.1.9 | (g.24393.CDS.4505 or g.24393.CDS.5515 or g.24393.CDS.2454) or (g.24393.CDS.2454 or g.24393.CDS.5515 or g.24393.CDS.4505) | -
anthranilate synthase | chorismate + L-glutamine -> anthranilate + L-glutamate + H+ + Pyruvate | cytosol | 4.1.3.27 | 1123242.3.5516_2.peg or 1123242.3.7281_2.peg or 1123242.3.7864_1.peg | -
anthranilate phosphoribosyltransferase | anthranilate + 5-Phospho-alpha-D-ribose 1-diphosphate -> Diphosphate + N-(5-Phospho-D-ribosyl)anthranilate | cytosol | 2.4.2.18 | 1123242.3.1705_5.peg | -
phosphoribosylanthranilate isomerase | N-(5-Phospho-D-ribosyl)anthranilate <-> 1-(2-Carboxyphenylamino)-1-deoxy-D-ribulose 5-phosphate | cytosol | 5.3.1.24 | 1123242.3.758_6.peg | -
indole-3-glycerol-phosphate synthase | 1-(2-Carboxyphenylamino)-1-deoxy-D-ribulose 5-phosphate + H+ -> C-(3-Indolyl)-glycerol 3-phosphate + CO2 + H2O | cytosol | 4.1.1.48 | 1123242.3.8175_9.peg | -
tryptophan synthase (indoleglycerol phosphate) | C-(3-Indolyl)-glycerol 3-phosphate + L-serine -> Glyceraldehyde 3-phosphate + H2O + L-tryptophan | cytosol | 4.2.1.20 | 1123242.3.520_11.peg or 1123242.3.521_10.peg | -
L-Tryptophan Decarboxy-Lyase | H+ + L-tryptophan -> CO2 + Tryptamine | cytosol | 4.1.1.28 | g.24393.CDS.5599 | -
tryptophan synthase (indoleglycerol phosphate) | C-(3-Indolyl)-glycerol 3-phosphate -> Glyceraldehyde 3-phosphate + Indole | cytosol | 4.1.2.8, 4.2.1.20 | 1123242.3.peg.520 or 1123242.3.peg.521 | -
tryptophan synthase (indole) | Indole + L-serine -> H2O + L-tryptophan | cytosol | 4.2.1.122, 4.2.1.20 | 1123242.3.peg.520 or 1123242.3.peg.521 | -
anthranilate synthase 2 | chorismate + Ammonium -> anthranilate + H2O + H+ + Pyruvate | cytosol | 4.1.3.27 | 1123242.3.peg.5516 or 1123242.3.peg.7281 or 1123242.3.peg.7864 | -

Subsystem: Tryptophan metabolism